5-phospho-alpha-D-ribose 1-diphosphate biosynthesis in Leptospira meyeri

Class: Metabolic intermediate biosynthesis. Proteins placed by automatic annotation (unreviewed entries).

Sub-pathway: 5-phospho-alpha-D-ribose 1-diphosphate from D-ribose 5-phosphate (route I)
Step 1 of 1: ribose-phosphate diphosphokinase (EC 2.7.6.1). Genes: prs (CLV96_2002, A0A4R8N101)
  D-ribose 5-phosphate + ATP = 5-phospho-alpha-D-ribose 1-diphosphate + AMP + H(+) [RHEA:15609]
